EMBL GEMs Halobacillus massiliensis Marseille P3554: Glycolysis / Gluconeogenesis
Organism: Halobacillus massiliensis Marseille P3554
21 reactions and 33 genes.
The model file names no subsystems; reactions are grouped by the subsystem or pathway that their identifiers have in BiGG, VMH, KEGG or MetaCyc, so a group may be only a fragment of its pathway.

1. Alcohol dehydrogenase (ethanol, NADP), EC 1.1.1.1, 1.1.1.184, 1.1.1.2
   Ethanol + Nicotinamide adenine dinucleotide phosphate <=> Acetaldehyde + H+ + Nicotinamide adenine dinucleotide phosphate - reduced  (cytosol)
   Genes: WP_082232469.1 or WP_082232791.1 or WP_082234573.1

2. Enolase, EC 4.2.1.11
   D-Glycerate 2-phosphate <=> H2O + Phosphoenolpyruvate  (cytosol)
   Genes: WP_082233425.1

3. Pyruvate kinase, EC 2.7.1.40
   ADP + H+ + Phosphoenolpyruvate => ATP + Pyruvate  (cytosol)
   Genes: WP_082233610.1

4. L-lactate dehydrogenase, EC 1.1.1.27
   L-Lactate + Nicotinamide adenine dinucleotide <=> H+ + Nicotinamide adenine dinucleotide - reduced + Pyruvate  (cytosol)
   Genes: WP_082235720.1

5. Pyruvate dehydrogenase, EC 2.3.1.12
   Coenzyme A + Nicotinamide adenine dinucleotide + Pyruvate => Acetyl-CoA + CO2 + Nicotinamide adenine dinucleotide - reduced  (cytosol)
   Genes: (WP_082234318.1 and WP_082234319.1 and WP_082234320.1) or (WP_082234318.1 and WP_082234319.1 and WP_082234320.1 and WP_082234321.1)

6. Glycine-cleavage complex, EC 1.8.1.4
   Nicotinamide adenine dinucleotide + Dihydrolipolprotein => H+ + Nicotinamide adenine dinucleotide - reduced + Lipoylprotein  (cytosol)
   Genes: WP_082234318.1

7. Phosphoglycerate mutase, EC 5.4.2.12
   D-Glycerate 2-phosphate <=> 3-Phospho-D-glycerate  (cytosol)
   Genes: WP_082235999.1

8. Fructose-bisphosphate aldolase, EC 4.1.2.13
   D-Fructose 1,6-bisphosphate <=> Dihydroxyacetone phosphate + Glyceraldehyde 3-phosphate  (cytosol)
   Genes: WP_082232646.1 or WP_082235412.1

9. Triose-phosphate isomerase, EC 5.3.1.1
   Dihydroxyacetone phosphate <=> Glyceraldehyde 3-phosphate  (cytosol)
   Genes: WP_082233423.1

10. Glyceraldehyde-3-phosphate dehydrogenase, EC 1.2.1.59
   Glyceraldehyde 3-phosphate + Nicotinamide adenine dinucleotide + Phosphate <=> 3-Phospho-D-glyceroyl phosphate + H+ + Nicotinamide adenine dinucleotide - reduced  (cytosol)
   Genes: WP_082233421.1

11. Glyceraldehyde-3-phosphate dehydrogenase (NAD(P)+) (phosphorylating), EC 1.2.1.59
   3-Phospho-D-glyceroyl phosphate + H+ + Nicotinamide adenine dinucleotide phosphate - reduced => Glyceraldehyde 3-phosphate + Nicotinamide adenine dinucleotide phosphate + Phosphate  (cytosol)
   Genes: WP_082233623.1

12. Fructose-bisphosphatase, EC 3.1.3.11
   D-Fructose 1,6-bisphosphate + H2O => D-Fructose 6-phosphate + Phosphate  (cytosol)
   Genes: WP_082232649.1 or WP_082232788.1

13. Phosphofructokinase, EC 2.7.1.11
   ATP + D-Fructose 6-phosphate => ADP + D-Fructose 1,6-bisphosphate + H+  (cytosol)
   Genes: WP_082233609.1 or WP_082235509.1

14. Glucose-6-phosphate isomerase, EC 5.3.1.9
   D-Glucose 6-phosphate <=> D-Fructose 6-phosphate  (cytosol)
   Genes: WP_082233519.1

15. Glucose-6-phosphate phosphatase, EC 3.1.3.9
   D-Glucose 6-phosphate + H2O => D-Glucose + Phosphate  (cytosol)
   Genes: WP_082232309.1

16. Hexokinase (D-glucose:ATP), EC 2.7.1.2
   ATP + D-Glucose => ADP + D-Glucose 6-phosphate + H+  (cytosol)
   Genes: WP_082233838.1 or WP_082235345.1 or WP_082235709.1 or WP_082236070.1

17. 1,4-alpha-glucan branching enzyme (glycogen -> bglycogen), EC 2.4.1.18
   Glycogen => Branching glycogen  (cytosol)
   Genes: WP_082232237.1

18. Glycogen debranching enzyme (bglycogen -> glycogen), EC 2.4.1.18
   Branching glycogen => Glycogen  (cytosol)

19. Glycogen phosphorylase
   Glycogen + Phosphate => D-Glucose 1-phosphate  (cytosol)
   Genes: WP_082232237.1 or WP_082232245.1

20. Glucose-1-phosphate adenylyltransferase, EC 2.7.7.27
   ATP + D-Glucose 1-phosphate + H+ => ADPglucose + Diphosphate  (cytosol)
   Genes: WP_082232239.1 or WP_082232241.1 or WP_082233370.1

21. Glycogen synthase (ADPGlc), EC 2.4.1.21
   ADPglucose => ADP + Glycogen + H+  (cytosol)
   Genes: WP_082232243.1 or WP_082234011.1